methylerythritol phosphate pathway I

Organism: Manihot esculenta
Source: CassavaCyc table of unknown date (computationally predicted pathway/genome database)

Identifier: NONMEVIPP-PWY
Synonyms: nonmevalonate isopentenyl diphosphate biosynthesis; methylerythritol phosphate degradation; MEP degradation; deoxyxylulose phosphate pathway; DOXP pathway; Rohmer pathway; isopentenyl diphosphate biosynthesis -- mevalonate-independent; nonmevalonate isoprenoid pathway; MEP pathway
Pathway class: Methylerythritol Phosphate Pathways
Part of: superpathway of geranylgeranyl diphosphate biosynthesis II (via MEP)
Linked pathways: 3-methylbut-3-en-1-yl diphosphate -> geranyl diphosphate biosynthesis -> Polyprenyl Biosynthesis; prenyl diphosphate -> geranyl diphosphate biosynthesis; D-glyceraldehyde 3-phosphate -> Glycolysis; pyruvate -> Glycolysis
Evidence in the reference record: experimental

Summary (from the reference record of this pathway):
General Information: The biosynthesis of isopentenyl diphosphate (IPP) occurs via two distinct routes: the mevalonate pathway I (MVA pathway) and the methylerythritol phosphate pathway I (MEP pathway, this pathway). In the former, IPP is synthesized from the condensation of three acetyl-CoA molecules; in contrast, in the MEP pathway IPP is synthesized via the condensation of pyruvate and D-glyceraldehyde 3-phosphate. For many years, the MVA pathway was considered to be the sole source of IPP in all living organisms, however, several inconsistencies led to the discovery of the MEP pathway in bacteria and plants. In plants the MVA pathway is located in the cytosol whilst the MEP pathway is found in plastids. In addition to the plastids of plants, the MEP pathway is present in many bacteria. However, it is not present in mammals.

Reaction steps:
1. H+ + pyruvate + D-glyceraldehyde 3-phosphate => 1-deoxy-D-xylulose 5-phosphate + CO2 (EC 2.2.1.7; DXS-RXN)
   enzyme: 1-deoxy-D-xylulose-5-phosphate synthase, encoded by Manes.03G017900, Manes.06G028100, Manes.12G124300, Manes.13G101600, Manes.14G161600, Manes.15G018800, Manes.16G118600
2. 1-deoxy-D-xylulose 5-phosphate + NADPH + H+ => 2-C-methyl-D-erythritol 4-phosphate + NADP+ (EC 1.1.1.267; DXPREDISOM-RXN)
   enzyme: 1-deoxy-D-xylulose 5-phosphate reductoisomerase, encoded by Manes.06G104700, Manes.14G065900
3. H+ + 2-C-methyl-D-erythritol 4-phosphate + CTP => 4-(cytidine 5'-diphospho)-2-C-methyl-D-erythritol + diphosphate (EC 2.7.7.60; 2.7.7.60-RXN)
   enzyme: 4-diphosphocytidyl-2C-methyl-D-erythritol synthase, encoded by Manes.14G146200, Manes.14G166900
4. 4-(cytidine 5'-diphospho)-2-C-methyl-D-erythritol + ATP => H+ + 2-phospho-4-(cytidine 5'-diphospho)-2-C-methyl-D-erythritol + ADP (EC 2.7.1.148; 2.7.1.148-RXN)
   enzyme: 4-(cytidine 5'-diphospho)-2-C-methyl-D-erythritol kinase, encoded by Manes.01G176400, Manes.02G134400
5. 2-phospho-4-(cytidine 5'-diphospho)-2-C-methyl-D-erythritol => 2-C-methyl-D-erythritol-2,4-cyclodiphosphate + CMP (EC 4.6.1.12; RXN0-302)
   enzyme: 2-C-methyl-D-erythritol 2,4-cyclodiphosphate synthase, encoded by Manes.02G017800
6. 2-C-methyl-D-erythritol-2,4-cyclodiphosphate + a reduced flavodoxin => (E)-4-hydroxy-3-methylbut-2-en-1-yl diphosphate + an oxidized flavodoxin + H2O + H+ (EC 1.17.7.3; RXN-15878)
   no enzyme is linked to this step in the database
7. (E)-4-hydroxy-3-methylbut-2-en-1-yl diphosphate + 2 reduced ferredoxin [iron-sulfur] cluster + 2 H+ => 3-methylbut-3-en-1-yl diphosphate + 2 oxidized ferredoxin [iron-sulfur] cluster + H2O (EC 1.17.7.4; ISPH2-RXN)
   enzyme: isopentenyl-diphosphate:NAD(P)+ oxidoreductase, encoded by Manes.15G147700, Manes.17G098700
8. 3-methylbut-3-en-1-yl diphosphate <=> prenyl diphosphate (EC 5.3.3.2; IPPISOM-RXN)
   enzyme: "isopentenyl-diphosphate Δ-isomerase", encoded by Manes.11G069700, Manes.12G005500, Manes.13G005300
9. (E)-4-hydroxy-3-methylbut-2-en-1-yl diphosphate + 2 reduced ferredoxin [iron-sulfur] cluster + 2 H+ => prenyl diphosphate + 2 oxidized ferredoxin [iron-sulfur] cluster + H2O (EC 1.17.7.4; RXN0-884)
   enzyme: dimethylallyl-diphosphate:NAD(P)+ oxidoreductase, encoded by Manes.15G147700, Manes.17G098700
   follows step 6

Genes (19): Manes.03G017900, Manes.06G028100, Manes.12G124300, Manes.13G101600, Manes.14G161600, Manes.15G018800, Manes.16G118600, Manes.06G104700, Manes.14G065900, Manes.14G146200, Manes.14G166900, Manes.01G176400, Manes.02G134400, Manes.02G017800, Manes.15G147700, Manes.17G098700, Manes.11G069700, Manes.12G005500, Manes.13G005300
